Pathway: Ubiquinone and other terpenoid-quinone biosynthesis - Vibrio parahaemolyticus UCM-V493
KEGG pathway vph00130
Organism: Vibrio parahaemolyticus UCM-V493 (Prokaryotes > Bacteria > other Gammaproteobacteria > Vibrio)
Genes are placed on KEGG's reference pathway by orthology. The organism may not use every step.
Class: Metabolism > Metabolism of cofactors and vitamins

[Menaquinone biosynthesis, chorismate (+ polyprenyl-PP) => menaquinol (module M00116, complete in this genome)]
Step 1: Chorismate <=> Isochorismate (R01717, EC 5.4.4.2). Catalysed by menaquinone-specific isochorismate synthase: VPUCM_1029.
Step 2: Isochorismate => 2-Succinyl-5-enolpyruvyl-6-hydroxy-3-cyclohexene-1-carboxylate. Isochorismate + 2-Oxoglutarate <=> 2-Succinyl-5-enolpyruvyl-6-hydroxy-3-cyclohexene-1-carboxylate + CO2 (R08165, EC 2.2.1.9). Catalysed by 2-succinyl-5-enolpyruvyl-6-hydroxy-3-cyclohexene-1-carboxylate synthase: VPUCM_1030.
Step 3: 2-Succinyl-5-enolpyruvyl-6-hydroxy-3-cyclohexene-1-carboxylate => (1R,6R)-6-Hydroxy-2-succinylcyclohexa-2,4-diene-1-carboxylate. 2-Succinyl-5-enolpyruvyl-6-hydroxy-3-cyclohexene-1-carboxylate <=> (1R,6R)-6-Hydroxy-2-succinylcyclohexa-2,4-diene-1-carboxylate + Pyruvate (R08166, EC 4.2.99.20). Catalysed by 2-succinyl-6-hydroxy-2,4-cyclohexadiene-1-carboxylate synthase: VPUCM_1031.
Step 4: (1R,6R)-6-Hydroxy-2-succinylcyclohexa-2,4-diene-1-carboxylate => 2-Succinylbenzoate. 2-Succinylbenzoate + H2O <=> (1R,6R)-6-Hydroxy-2-succinylcyclohexa-2,4-diene-1-carboxylate (R04031, EC 4.2.1.113). Catalysed by o-succinylbenzoate synthase: VPUCM_1033.
Step 5: 2-Succinylbenzoate => 2-Succinylbenzoyl-CoA. ATP + 2-Succinylbenzoate + CoA <=> AMP + Diphosphate + 2-Succinylbenzoyl-CoA (R04030, EC 6.2.1.26). Catalysed by o-succinylbenzoate---CoA ligase: VPUCM_1034.
Step 6: 2-Succinylbenzoyl-CoA <=> 1,4-Dihydroxy-2-naphthoyl-CoA. 2-Succinylbenzoyl-CoA <=> 1,4-Dihydroxy-2-naphthoyl-CoA + H2O (R07263, EC 4.1.3.36). Catalysed by naphthoate synthase: VPUCM_1032.
Step 7: 1,4-Dihydroxy-2-naphthoyl-CoA => 1,4-Dihydroxy-2-naphthoate. 1,4-Dihydroxy-2-naphthoyl-CoA + H2O <=> 1,4-Dihydroxy-2-naphthoate + CoA (R07262, EC 3.1.2.28). Catalysed by 1,4-dihydroxy-2-naphthoyl-CoA hydrolase: VPUCM_20765.
Step 8: 1,4-Dihydroxy-2-naphthoate + all-trans-Polyprenyl diphosphate => Demethylmenaquinol. all-trans-Polyprenyl diphosphate + 1,4-Dihydroxy-2-naphthoate <=> Demethylmenaquinol + Diphosphate + CO2 (R10757, EC 2.5.1.74). Catalysed by 1,4-dihydroxy-2-naphthoate polyprenyltransferase: VPUCM_0274.
Step 9: Demethylmenaquinol => Menaquinol. Demethylmenaquinol + S-Adenosyl-L-methionine <=> Menaquinol + S-Adenosyl-L-homocysteine (R09736, EC 2.1.1.163). Catalysed by demethylmenaquinone methyltransferase / 2-methoxy-6-polyprenyl-1,4-benzoquinol methylase: VPUCM_0091.

[Ubiquinone biosynthesis, prokaryotes, chorismate (+ polyprenyl-PP) => ubiquinol (module M00117, complete in this genome)]
Step 1: Chorismate <=> 4-Hydroxybenzoate. 4-Hydroxybenzoate + Pyruvate <=> Chorismate (R01302, EC 4.1.3.40). Catalysed by chorismate lyase: VPUCM_3034.
Step 2: 4-Hydroxybenzoate + all-trans-Polyprenyl diphosphate => 4-Hydroxy-3-polyprenylbenzoate. all-trans-Polyprenyl diphosphate + 4-Hydroxybenzoate <=> 4-Hydroxy-3-polyprenylbenzoate + Diphosphate (R05000, EC 2.5.1.39). Catalysed by 4-hydroxybenzoate polyprenyltransferase: VPUCM_3033.
Step 3: 4-Hydroxy-3-polyprenylbenzoate => 2-Polyprenylphenol. 2-Polyprenylphenol + CO2 <=> 4-Hydroxy-3-polyprenylbenzoate (R04985, EC 4.1.1.98). Catalysed by 4-hydroxy-3-polyprenylbenzoate decarboxylase: VPUCM_3079; flavin prenyltransferase: VPUCM_0338.
Step 4: 2-Polyprenylphenol => 2-Polyprenyl-6-hydroxyphenol. 2-Polyprenylphenol + NADPH + H+ + Oxygen <=> 2-Polyprenyl-6-hydroxyphenol + NADP+ + H2O (R08768, EC 1.14.13.240). Catalysed by 2-polyprenylphenol 6-hydroxylase: VPUCM_2669.
Step 5: 2-Polyprenyl-6-hydroxyphenol => 2-Polyprenyl-6-methoxyphenol. 2-Polyprenyl-6-hydroxyphenol + S-Adenosyl-L-methionine <=> 2-Polyprenyl-6-methoxyphenol + S-Adenosyl-L-homocysteine (R08769, EC 2.1.1.222). Catalysed by 2-polyprenyl-6-hydroxyphenyl methylase / 3-demethylubiquinone-9 3-methyltransferase: VPUCM_1285.
Step 6: 2-Polyprenyl-6-methoxyphenol => 2-Methoxy-6-all-trans-polyprenyl-1,4-benzoquinol. 2-Polyprenyl-6-methoxyphenol + Oxygen <=> 2-Methoxy-6-all-trans-polyprenyl-1,4-benzoquinol + H2O (R12658, EC 1.14.13.-). Catalysed by 2-octaprenyl-6-methoxyphenol hydroxylase: VPUCM_2670.
Step 7: 2-Methoxy-6-all-trans-polyprenyl-1,4-benzoquinol => 5-Methoxy-2-methyl-3-(all-trans-polyprenyl)benzene-1,4-diol. S-Adenosyl-L-methionine + 2-Methoxy-6-all-trans-polyprenyl-1,4-benzoquinol <=> S-Adenosyl-L-homocysteine + 5-Methoxy-2-methyl-3-(all-trans-polyprenyl)benzene-1,4-diol (R09737, EC 2.1.1.201). Catalysed by demethylmenaquinone methyltransferase / 2-methoxy-6-polyprenyl-1,4-benzoquinol methylase: VPUCM_0091.
Step 8: 5-Methoxy-2-methyl-3-(all-trans-polyprenyl)benzene-1,4-diol => 3-Demethylubiquinol. 5-Methoxy-2-methyl-3-(all-trans-polyprenyl)benzene-1,4-diol + Reduced acceptor + Oxygen <=> 3-Demethylubiquinol + Acceptor + H2O (R12067, EC 1.14.99.60). Catalysed by 3-demethoxyubiquinol 3-hydroxylase: VPUCM_2488.
Step 9: 3-Demethylubiquinol => Ubiquinol. S-Adenosyl-L-methionine + 3-Demethylubiquinol <=> S-Adenosyl-L-homocysteine + Ubiquinol (R12657, EC 2.1.1.64). Catalysed by 2-polyprenyl-6-hydroxyphenyl methylase / 3-demethylubiquinone-9 3-methyltransferase: VPUCM_1285.

[Ubiquinone biosynthesis, O2-independent, prokaryotes, chorismate (+ polyprenyl-PP) => ubiquinol (module M00989, complete in this genome)]
Step 1: Chorismate <=> 4-Hydroxybenzoate. Reaction R01302 (VPUCM_3034), as in step 1 of module M00117.
Step 2: 4-Hydroxybenzoate + all-trans-Polyprenyl diphosphate => 4-Hydroxy-3-polyprenylbenzoate. Reaction R05000 (VPUCM_3033), as in step 2 of module M00117.
Step 3: 4-Hydroxy-3-polyprenylbenzoate => 2-Polyprenylphenol. Reaction R04985 (VPUCM_3079, VPUCM_0338), as in step 3 of module M00117.
Step 4: 2-Polyprenylphenol => 2-Polyprenyl-6-hydroxyphenol. 2-Polyprenylphenol + Prephenate + Acceptor <=> 2-Polyprenyl-6-hydroxyphenol + Phenylpyruvate + CO2 + Reduced acceptor (R13439, EC 1.97.1.15). Catalysed by 2-(all-trans-polyprenyl)phenol 6-hydroxylase (prephenate) UbiU: VPUCM_0689; 2-(all-trans-polyprenyl)phenol 6-hydroxylase (prephenate) UbiV: VPUCM_0688.
Step 5: 2-Polyprenyl-6-hydroxyphenol => 2-Polyprenyl-6-methoxyphenol. Reaction R08769 (VPUCM_1285), as in step 5 of module M00117.
Step 6: 2-Polyprenyl-6-methoxyphenol => 2-Methoxy-6-all-trans-polyprenyl-1,4-benzoquinol. 2-Polyprenyl-6-methoxyphenol + Prephenate + Acceptor <=> 2-Methoxy-6-all-trans-polyprenyl-1,4-benzoquinol + Phenylpyruvate + CO2 + Reduced acceptor (R13440, EC 1.97.1.15). Catalysed by 2-(all-trans-polyprenyl)phenol 6-hydroxylase (prephenate) UbiU: VPUCM_0689; 2-(all-trans-polyprenyl)phenol 6-hydroxylase (prephenate) UbiV: VPUCM_0688.
Step 7: 2-Methoxy-6-all-trans-polyprenyl-1,4-benzoquinol => 5-Methoxy-2-methyl-3-(all-trans-polyprenyl)benzene-1,4-diol. Reaction R09737 (VPUCM_0091), as in step 7 of module M00117.
Step 8: 5-Methoxy-2-methyl-3-(all-trans-polyprenyl)benzene-1,4-diol => 3-Demethylubiquinol. 5-Methoxy-2-methyl-3-(all-trans-polyprenyl)benzene-1,4-diol + Prephenate + Acceptor <=> 3-Demethylubiquinol + Phenylpyruvate + CO2 + Reduced acceptor (R13441, EC 1.97.1.15). Catalysed by 2-(all-trans-polyprenyl)phenol 6-hydroxylase (prephenate) UbiU: VPUCM_0689; 2-(all-trans-polyprenyl)phenol 6-hydroxylase (prephenate) UbiV: VPUCM_0688.
Step 9: 3-Demethylubiquinol => Ubiquinol. Reaction R12657 (VPUCM_1285), as in step 9 of module M00117.

[Further reactions]
Phylloquinone => Phylloquinol. Phylloquinone + NADH + H+ <=> Phylloquinol + NAD+ (R03816, EC 1.6.5.2). Catalysed by NAD(P)H dehydrogenase (quinone): VPUCM_21543, VPUCM_2366.
Links 2-Polyprenyl-3-methyl-6-methoxy-1,4-benzoquinone and 2-Polyprenyl-3-methyl-5-hydroxy-6-methoxy-1,4-benzoquinone. 2-Polyprenyl-3-methyl-6-methoxy-1,4-benzoquinone + Reduced acceptor + Oxygen <=> 2-Polyprenyl-3-methyl-5-hydroxy-6-methoxy-1,4-benzoquinone + Acceptor + H2O (R08775, EC 1.14.13.-). Catalysed by 3-demethoxyubiquinol 3-hydroxylase: VPUCM_2488.
Menaquinone => Menaquinol. Menaquinone + H+ + NADH <=> Menaquinol + NAD+ (R02964, EC 1.6.5.2). Catalysed by NAD(P)H dehydrogenase (quinone): VPUCM_21543, VPUCM_2366.
3-(4-Hydroxyphenyl)pyruvate => Homogentisate. 3-(4-Hydroxyphenyl)pyruvate + Oxygen <=> Homogentisate + CO2 (R02521, EC 1.13.11.27). Catalysed by 4-hydroxyphenylpyruvate dioxygenase: VPUCM_1875.
2-Polyprenyl-6-methoxyphenol + Oxygen <=> 2-Polyprenyl-6-methoxy-1,4-benzoquinone + H2O (R08773, EC 1.14.13.-). Catalysed by 2-octaprenyl-6-methoxyphenol hydroxylase: VPUCM_2670.
2-Polyprenyl-6-methoxy-1,4-benzoquinone + S-Adenosyl-L-methionine <=> 2-Polyprenyl-3-methyl-6-methoxy-1,4-benzoquinone + S-Adenosyl-L-homocysteine (R08774). Catalysed by demethylmenaquinone methyltransferase / 2-methoxy-6-polyprenyl-1,4-benzoquinol methylase: VPUCM_0091.

[Other genes on the map]
VPUCM_0691: Putative lipid carrier protein [K24843]

[Modules complete in this genome]
Menaquinone biosynthesis, chorismate (+ polyprenyl-PP) => menaquinol (M00116)
Ubiquinone biosynthesis, prokaryotes, chorismate (+ polyprenyl-PP) => ubiquinol (M00117)
Ubiquinone biosynthesis, O2-independent, prokaryotes, chorismate (+ polyprenyl-PP) => ubiquinol (M00989)
